Novobiocin biosynthesis - Thermacetogenium phaeum
KEGG pathway tpz00401
Organism: Thermacetogenium phaeum (Prokaryotes > Bacteria > Clostridia > Thermacetogenium)
Derived from the reference map by orthology, which does not show that the pathway is active here.
Class: Metabolism > Biosynthesis of other secondary metabolites

Reactions:
- L-Tyrosine <=> 3-(4-Hydroxyphenyl)pyruvate. L-Tyrosine + 2-Oxoglutarate <=> 3-(4-Hydroxyphenyl)pyruvate + L-Glutamate (R00734, EC 2.6.1.9). Catalysed by histidinol-phosphate aminotransferase: hisC (Tph_c15020).
- Prephenate => 3-(4-Hydroxyphenyl)pyruvate. Prephenate + NAD+ <=> 3-(4-Hydroxyphenyl)pyruvate + CO2 + NADH + H+ (R01728, EC 1.3.1.12). Catalysed by prephenate dehydrogenase: tyrA (Tph_c09520).
